# Base excision repair - Myotis davidii (David's myotis)
KEGG pathway myd03410
Organism: Myotis davidii (David's myotis) (Eukaryotes > Animals > Mammals > Chiroptera)
The steps and any description are KEGG's general ones. This genome's genes are matched to them by orthology.
Class: Genetic Information Processing > Replication and repair

[Genes]
  POLE (102754827): DNA polymerase epsilon, catalytic subunit [K02324; EC 2.7.7.7]
  POLE2 (102754967): DNA polymerase epsilon 2, accessory subunit [K02325; EC 2.7.7.7]
  POLE3 (102771370): DNA polymerase epsilon 3, accessory subunit [K02326; EC 2.7.7.7]
  POLD1 (102772389): DNA polymerase delta 1, catalytic subunit [K02327; EC 2.7.7.7]
  POLD2 (102752198): DNA polymerase delta 2, accessory subunit [K02328]
  POLB (102773539): DNA polymerase beta [K02330; EC 2.7.7.7, 4.2.99.-]
  POLG (102774056): DNA polymerase gamma 1 [K02332; EC 2.7.7.7]
  POLG2 (102771403): DNA polymerase gamma 2 [K02333]
  POLD3 (102758635): DNA polymerase delta 3, accessory subunit [K03504]
  POLD4 (102767806): DNA polymerase delta 4, accessory subunit [K03505]
  POLE4 (102767991): DNA polymerase epsilon 4, accessory subunit [K03506; EC 2.7.7.7]
  POLL (102751765): DNA polymerase lambda [K03512; EC 2.7.7.7, 4.2.99.-]
  MUTYH (102765530): mutY DNA glycosylase [K03575; EC 3.2.2.31]
  UNG (102759579): uracil DNA glycosylase [K03648; EC 3.2.2.27]
  MPG (102772400): N-methylpurine DNA glycosylase [K03652; EC 3.2.2.21]
  OGG1 (102760806): 8-oxoguanine DNA glycosylase [K03660; EC 3.2.2.-, 4.2.99.18]
  FEN1 (102762852): flap structure-specific endonuclease 1 [K04799; EC 3.1.-.-]
  PCNA (102771035): proliferating cell nuclear antigen [K04802]
  PARG (102768115): poly(ADP-ribose) glycohydrolase [K07759; EC 3.2.1.143]
  PNKP (102768538): polynucleotide kinase 3'-phosphatase [K08073; EC 3.1.3.32, 2.7.1.78]
  NEIL1 (102768577): nei like DNA glycosylase 1 [K10567; EC 3.2.2.-, 4.2.99.18]
  NEIL2 (102770628): nei like DNA glycosylase 2 [K10568; EC 3.2.2.-, 4.2.99.18]
  NEIL3 (102770894): nei like DNA glycosylase 3 [K10569; EC 3.2.2.-, 4.2.99.18]
  LIG1 (102763533): DNA ligase 1 [K10747; EC 6.5.1.1, 6.5.1.6, 6.5.1.7]
  RFC1 (102773039): replication factor C subunit 1 [K10754]
  RFC4 (102752958): replication factor C subunit 4 [K10755]
  RFC2 (102758777): replication factor C subunit 2 [K10755]
  RFC3 (102760177): replication factor C subunit 3 [K10756]
  RFC5 (102764683): replication factor C subunit 5 [K10756]
  APEX1 (102771397): apurinic\/apyrimidinic endodeoxyribonuclease 1 [K10771; EC 3.1.11.2]
  NTHL1 (102758925): nth like DNA glycosylase 1 [K10773; EC 3.2.2.-, 4.2.99.18]
  LIG3 (102767443): DNA ligase 3 [K10776; EC 6.5.1.1]
  PARP4 (102763402): poly(ADP-ribose) polymerase family member 4 [K10798; EC 2.4.2.-]
  SMUG1 (102762705): single-strand-selective monofunctional uracil-DNA glycosylase 1 [K10800; EC 3.2.2.-]
  MBD4 (102774460): methyl-CpG binding domain 4, DNA glycosylase [K10801; EC 3.2.2.-]
  102757612: high mobility group protein B1 [K10802]
  HMGB1 (102773633): high mobility group box 1 [K10802]
  XRCC1 (102771224): X-ray repair cross complementing 1 [K10803]
  TDP1 (102755976): tyrosyl-DNA phosphodiesterase 1 [K10862; EC 3.1.4.-]
  APTX (102760132): aprataxin [K10863; EC 3.6.1.70, 3.6.1.71, 3.6.1.72]
  ADPRS (102768712): poly(ADP-ribose) glycohydrolase ARH3 [K11687; EC 3.2.1.143]
  TDG (102751349): thymine DNA glycosylase [K20813; EC 3.2.2.29]
  PARP1 (102771489): poly(ADP-ribose) polymerase 1 [K24070; EC 2.4.2.30]
  PARP2 (102770347): poly(ADP-ribose) polymerase 2 [K28005; EC 2.4.2.30]
